A KEGG organism pathway
Organism: Sturnira hondurensis (Eukaryotes > Animals > Mammals > Chiroptera)
The steps and any description are KEGG's general ones. This genome's genes are matched to them by orthology.

[Genes]
* POLD2 (118983458): DNA polymerase delta subunit 2 [K02328]
* SSBP1 (118989069): single-strand DNA-binding protein [K03111]
* POLD4 (118991808): DNA polymerase delta subunit 4 [K03505]
* PCNA (118990888): proliferating cell nuclear antigen [K04802]
* RPA1 (119003506): replication factor A1 [K07466]
* MLH1 (119004021): DNA mismatch repair protein Mlh1 isoform X1 [K08734]
* MSH2 (119001326): DNA mismatch repair protein Msh2 isoform X1 [K08735]
* MSH3 (118977516): DNA mismatch repair protein Msh3 [K08736]
* MSH6 (118988362): DNA mismatch repair protein Msh6 isoform X1 [K08737]
* MLH3 (118976581): DNA mismatch repair protein MLH3 [K08739]
* RPA2 (118994535): replication factor A2 [K10739]
* RPA3 (118987322): replication factor A3 [K10740]
* EXO1 (118994763): exonuclease 1 [K10746; EC 3.1.-.-]
* LIG1 (118986766): DNA ligase 1 [K10747; EC 6.5.1.1, 6.5.1.6, 6.5.1.7]
* RFC1 (118999638): replication factor C subunit 1 [K10754]
* RFC4 (118979691): replication factor C subunit 4 [K10755]
* RFC2 (118992782): replication factor C subunit 2 [K10755]
* RFC5 (118991153): replication factor C subunit 5 isoform X1 [K10756]
* RFC3 (118994853): replication factor C subunit 3 [K10756]
* PMS2 (118994992): DNA mismatch repair protein PMS2 [K10858]

This pathway is Mismatch repair - Sturnira hondurensis.
KEGG pathway shon03430
Class: Genetic Information Processing > Replication and repair
